Pathway: Mismatch repair - Schleiferilactobacillus harbinensis
KEGG pathway lhb03430
Organism: Schleiferilactobacillus harbinensis (Prokaryotes > Bacteria > Bacilli > Schleiferilactobacillus)
Projected from a reference pathway through KEGG orthologs, so not all of it need apply to this organism.
Class: Genetic Information Processing > Replication and repair

## Genes
mutS (D1010_11145): DNA mismatch repair protein MutS [K03555]
D1010_11405: endonuclease MutS2 [K07456]
mutL (D1010_11140): DNA mismatch repair endonuclease MutL [K03572]
pcrA (D1010_11730): DNA helicase PcrA [K03657; EC 5.6.2.4]
D1010_10750: exodeoxyribonuclease VII large subunit [K03601; EC 3.1.11.6]
D1010_10745: exodeoxyribonuclease VII small subunit [K03602; EC 3.1.11.6]
recJ (D1010_10130): single-stranded-DNA-specific exonuclease RecJ [K07462; EC 3.1.-.-]
ssb (D1010_00295): single-stranded DNA-binding protein [K03111]
ssb (D1010_00305): single-stranded DNA-binding protein [K03111]
ssb (D1010_07215): single-stranded DNA-binding protein [K03111]
dnaE (D1010_08295): DNA polymerase III subunit alpha [K02337; EC 2.7.7.7]
D1010_10290: PolC-type DNA polymerase III [K03763; EC 2.7.7.7]
dnaN (D1010_00010): DNA polymerase III subunit beta [K02338; EC 2.7.7.7]
dnaX (D1010_06035): DNA polymerase III subunit gamma/tau [K02343; EC 2.7.7.7]
holA (D1010_08165): DNA polymerase III subunit delta [K02340; EC 2.7.7.7]
holB (D1010_06065): DNA polymerase III subunit delta' [K02341; EC 2.7.7.7]
D1010_05440: exonuclease [K02342; EC 2.7.7.7]
ligA (D1010_11725): NAD-dependent DNA ligase LigA [K01972; EC 6.5.1.2]
